# RNA processing > organelle machinery > pre-mRNA splicing > plastidial RNA splicing > group-II intron splicing > basal splicing factor (WTF1)

Organism: Acer truncatum
Source: MapMan bin assignment (PLAZA 5.0)

Genes assigned to this bin (1):
- Atru.chr5.645

Identifier: 16.11.4.1.1.4
Parent bin: RNA processing > organelle machinery > pre-mRNA splicing > plastidial RNA splicing > group-II intron splicing
